EMBL GEMs Microvirga lotononidis WSM3557: Glycerolipid metabolism
Organism: Microvirga lotononidis WSM3557
3 reactions and 4 genes.
The model file names no subsystems; reactions are grouped by the subsystem or pathway that their identifiers have in BiGG, VMH, KEGG or MetaCyc, so a group may be only a fragment of its pathway.

- D-Glyceraldehyde + H+ + NADPH → Glycerol + NADP+ in the cytosol. Alcohol dehydrogenase  glycerol  NADP (EC 1.1.1.72), encoded by WP_009492293.1 or WP_009493657.1.
- ATP + Dihydroxyacetone → ADP + Dihydroxyacetone phosphate + H+ in the cytosol. Dihydroxyacetone kinase (EC 2.7.1.29), encoded by WP_009491471.1.
- D-Glyceraldehyde + H2O + NAD+ → (R)-Glycerate + 2 H+ + NADH in the cytosol. D-Glyceraldehyde dehydrogenase (EC 1.2.1.3), encoded by WP_009492255.1.